Target: Zpbp2
Organism: Mus musculus (translated from human by orthology)
Identifier: Q6X786
Protein name: Zona pellucida-binding protein 2

Regulation collected from pathway and interaction resources:
1. Foxp3 (Forkhead box protein P3) regulates transcription of Zpbp2 [HTRIdb; PMID 20554955]